Glycerolipid metabolism - Caldimicrobium thiodismutans
KEGG pathway cthi00561
Organism: Caldimicrobium thiodismutans (Prokaryotes > Bacteria > Thermodesulfobacteriota > Caldimicrobium)
Derived from the reference map by orthology, which does not show that the pathway is active here.
Class: Metabolism > Lipid metabolism

Reactions
- 1-Acyl-sn-glycerol 3-phosphate => Phosphatidate. Phosphatidate + CoA <=> 1-Acyl-sn-glycerol 3-phosphate + Acyl-CoA (R02241, EC 2.3.1.51). Catalysed by 1-acyl-sn-glycerol-3-phosphate acyltransferase: THC_0992.
- Acyl phosphate + sn-Glycerol 3-phosphate => 1-Acyl-sn-glycerol 3-phosphate. Acyl phosphate + sn-Glycerol 3-phosphate <=> 1-Acyl-sn-glycerol 3-phosphate + Orthophosphate (R12241, EC 2.3.1.275). Catalysed by acyl phosphate:glycerol-3-phosphate acyltransferase: THC_0439.
- Acyl-[acyl-carrier protein] => Acyl phosphate. Acyl-[acyl-carrier protein] + Orthophosphate <=> Acyl phosphate + Acyl-carrier protein (R12240, EC 2.3.1.274). Catalysed by phosphate acyltransferase: THC_0761.
